Organism: Streptococcus ferus. Proteins placed by automatic annotation (unreviewed entries).

Sub-pathway: phosphatidylglycerol from CDP-diacylglycerol
Step 1 of 2: CDP-diacylglycerol--glycerol-3-phosphate 1-phosphatidyltransferase (EC 2.7.8.5). Genes: pgsA (NCTC12278_01904, A0A2X3Y396)
  a CDP-1,2-diacyl-sn-glycerol + sn-glycerol 3-phosphate = a 1,2-diacyl-sn-glycero-3-phospho-(1'-sn-glycero-3'-phosphate) + CMP + H(+) [RHEA:12593]

Pathway: phosphatidylglycerol biosynthesis (phospholipid metabolism) in Streptococcus ferus.
